Metabolism and regulation

Organism: Chlamydomonas reinhardtii
Source: Plant Reactome R-CRE-2744345; GO: metabolic process (GO:0008152)

Inferred computationally, by protein orthology, from the curated rice pathway; names of forms and residue numbers follow that pathway's proteins.

Sub-pathways:
- Generation of precursor metabolites and energy
- Amino acid metabolism
- Amine and polyamine biosynthesis
- Carbohydrate metabolism
- Cofactor biosyntheses
- Detoxification
- Hormone signaling, transport, and metabolism
- Secondary metabolism
- Fatty acid and lipid metabolism
- Inorganic nutrients metabolism
- Nucleotide metabolism
- Photorespiration

Members (sub-pathways included) (310): CHLRE_01g004300v5, CHLRE_01g004350v5, CHLRE_01g004500v5, CHLRE_01g005150v5, CHLRE_01g009350v5, CHLRE_01g010900v5, CHLRE_01g013700v5, CHLRE_01g015000v5, CHLRE_01g016950v5, CHLRE_01g019250v5, CHLRE_01g020223v5, CHLRE_01g022650v5, CHLRE_01g028423v5, CHLRE_01g029300v5, CHLRE_01g036850v5, CHLRE_01g038250v5, CHLRE_01g038600v5, CHLRE_01g050100v5, CHLRE_01g050850v5, CHLRE_01g050950v5, CHLRE_01g051950v5, CHLRE_01g053000v5, CHLRE_01g053150v5, CHLRE_02g073200v5, CHLRE_02g073900v5, CHLRE_02g073950v5, CHLRE_02g076800v5, CHLRE_02g077100v5, CHLRE_02g077350v5, CHLRE_02g079700v5, CHLRE_02g080200v5, CHLRE_02g081400v5, CHLRE_02g082200v5, CHLRE_02g082250v5, CHLRE_02g082550v5, CHLRE_02g083800v5, CHLRE_02g088850v5, CHLRE_02g090150v5, CHLRE_02g091050v5, CHLRE_02g091200v5, CHLRE_02g091850v5, CHLRE_02g092350v5, CHLRE_02g095000v5, CHLRE_02g095092v5, CHLRE_02g095106v5, CHLRE_02g097000v5, CHLRE_02g097450v5, CHLRE_02g103500v5, CHLRE_02g103850v5, CHLRE_02g105500v5, CHLRE_02g106200v5, CHLRE_02g107300v5, CHLRE_02g107600v5, CHLRE_02g113200v5, CHLRE_02g114250v5, CHLRE_02g115650v5, CHLRE_02g116450v5, CHLRE_02g117500v5, CHLRE_02g119600v5, CHLRE_02g120100v5, CHLRE_02g120150v5, CHLRE_02g141200v5, CHLRE_02g141250v5, CHLRE_02g142146v5, CHLRE_02g143000v5, CHLRE_02g143250v5, CHLRE_02g144800v5, CHLRE_02g145050v5, CHLRE_02g146050v5, CHLRE_02g146250v5, CHLRE_02g147302v5, CHLRE_02g147650v5, CHLRE_03g144707v5, CHLRE_03g145747v5, CHLRE_03g146187v5, CHLRE_03g146507v5, CHLRE_03g146527v5, CHLRE_03g149650v5, CHLRE_03g154550v5, CHLRE_03g155051v5, CHLRE_03g155200v5, CHLRE_03g158000v5, CHLRE_03g162000v5, CHLRE_03g162550v5, CHLRE_03g162601v5, CHLRE_03g165700v5, CHLRE_03g171300v5, CHLRE_03g172850v5, CHLRE_03g173800v5, CHLRE_03g175250v5, CHLRE_03g175400v5, CHLRE_03g180250v5, CHLRE_03g180750v5, CHLRE_03g185250v5, CHLRE_03g185550v5, CHLRE_03g186200v5, CHLRE_03g187450v5, CHLRE_03g188250v5, CHLRE_03g193750v5, CHLRE_03g193850v5, CHLRE_03g195600v5, CHLRE_03g204250v5, CHLRE_03g205900v5, CHLRE_03g206600v5, CHLRE_03g207700v5, CHLRE_04g217929v5, CHLRE_04g219787v5, CHLRE_04g219900v5, CHLRE_04g224150v5, CHLRE_04g227450v5, CHLRE_04g229700v5, CHLRE_04g230144v5, CHLRE_05g232002v5, CHLRE_05g234550v5, CHLRE_05g239100v5, CHLRE_05g241950v5, CHLRE_05g245900v5, CHLRE_06g250200v5, CHLRE_06g251450v5, CHLRE_06g252650v5, CHLRE_06g253350v5, CHLRE_06g257950v5, CHLRE_06g258733v5, CHLRE_06g261150v5, CHLRE_06g261800v5, CHLRE_06g262100v5, CHLRE_06g262450v5, CHLRE_06g264200v5, CHLRE_06g268750v5, CHLRE_06g270100v5, CHLRE_06g271400v5, CHLRE_06g273250v5, CHLRE_06g276700v5, CHLRE_06g277200v5, CHLRE_06g278163v5, CHLRE_06g278185v5, CHLRE_06g278202v5, CHLRE_06g278210v5, CHLRE_06g278221v5, CHLRE_06g282000v5, CHLRE_06g289850v5, CHLRE_06g290000v5, CHLRE_06g291600v5, CHLRE_06g291800v5, CHLRE_06g293950v5, CHLRE_06g294750v5, CHLRE_06g295450v5, CHLRE_06g296400v5, CHLRE_06g306601v5, CHLRE_06g308500v5, CHLRE_06g311050v5, CHLRE_06g311600v5, CHLRE_07g314150v5, CHLRE_07g314600v5, CHLRE_07g321951v5, CHLRE_07g325748v5, CHLRE_07g343700v5, CHLRE_07g354200v5, CHLRE_07g356350v5, CHLRE_07g357200v5, CHLRE_08g358525v5, CHLRE_08g358538v5, CHLRE_08g368950v5, CHLRE_08g372950v5, CHLRE_08g373100v5, CHLRE_08g375500v5, CHLRE_08g378200v5, CHLRE_08g379700v5, CHLRE_08g380201v5, CHLRE_09g386758v5, CHLRE_09g389689v5, CHLRE_09g393400v5, CHLRE_09g394550v5, CHLRE_09g396252v5, CHLRE_09g398289v5, CHLRE_09g398993v5, CHLRE_09g399030v5, CHLRE_09g400516v5, CHLRE_09g401022v5, CHLRE_09g409100v5, CHLRE_09g410650v5, CHLRE_09g410950v5, CHLRE_09g415900v5, CHLRE_09g416050v5, CHLRE_10g421700v5, CHLRE_10g423550v5, CHLRE_10g428550v5, CHLRE_10g429150v5, CHLRE_10g434750v5, CHLRE_10g435250v5, CHLRE_10g436050v5, CHLRE_10g436350v5, CHLRE_10g444700v5, CHLRE_10g451900v5, CHLRE_10g451950v5, CHLRE_10g458500v5, CHLRE_10g466350v5, CHLRE_10g466700v5, CHLRE_10g466750v5, CHLRE_11g467544v5, CHLRE_11g467770v5, CHLRE_11g474800v5, CHLRE_12g483950v5, CHLRE_12g485150v5, CHLRE_12g488000v5, CHLRE_12g490350v5, CHLRE_12g495300v5, CHLRE_12g496650v5, CHLRE_12g497750v5, CHLRE_12g500150v5, CHLRE_12g500500v5, CHLRE_12g501000v5, CHLRE_12g503300v5, CHLRE_12g503550v5, CHLRE_12g504950v5, CHLRE_12g508550v5, CHLRE_12g509001v5, CHLRE_12g510650v5, CHLRE_12g511850v5, CHLRE_12g511900v5, CHLRE_12g514050v5, CHLRE_12g514750v5, CHLRE_12g519000v5, CHLRE_12g519900v5, CHLRE_12g520200v5, CHLRE_12g520350v5, CHLRE_12g525650v5, CHLRE_12g528450v5, CHLRE_12g528700v5, CHLRE_12g530600v5, CHLRE_12g530650v5, CHLRE_12g532450v5, CHLRE_12g534800v5, CHLRE_12g535750v5, CHLRE_12g537200v5, CHLRE_12g539900v5, CHLRE_12g542300v5, CHLRE_12g543350v5, CHLRE_12g543400v5, CHLRE_12g544400v5, CHLRE_12g545101v5, CHLRE_12g546050v5, CHLRE_12g549050v5, CHLRE_12g550700v5, CHLRE_12g554800v5, CHLRE_12g557900v5, CHLRE_12g560800v5, CHLRE_13g565650v5, CHLRE_13g565800v5, CHLRE_13g567100v5, CHLRE_13g567950v5, CHLRE_13g572500v5, CHLRE_13g576650v5, CHLRE_13g578750v5, CHLRE_13g580700v5, CHLRE_13g585850v5, CHLRE_13g591400v5, CHLRE_13g592200v5, CHLRE_13g602350v5, CHLRE_13g604700v5, CHLRE_13g605150v5, CHLRE_13g605650v5, CHLRE_13g607050v5, CHLRE_14g612500v5, CHLRE_14g614300v5, CHLRE_14g615050v5, CHLRE_14g616200v5, CHLRE_14g619133v5, CHLRE_14g620300v5, CHLRE_14g620350v5, CHLRE_14g621751v5, CHLRE_14g622850v5, CHLRE_14g625450v5, CHLRE_14g626900v5, CHLRE_14g630400v5, CHLRE_14g630859v5, CHLRE_15g643385v5, CHLRE_16g663100v5, CHLRE_16g663800v5, CHLRE_16g663900v5, CHLRE_16g664550v5, CHLRE_16g666050v5, CHLRE_16g669550v5, CHLRE_16g672385v5, CHLRE_16g672800v5, CHLRE_16g675650v5, CHLRE_16g678437v5, CHLRE_16g679669v5, CHLRE_16g685550v5, CHLRE_16g686200v5, CHLRE_16g694850v5, CHLRE_16g695100v5, CHLRE_17g703700v5, CHLRE_17g707700v5, CHLRE_17g708800v5, CHLRE_17g711150v5, CHLRE_17g715900v5, CHLRE_17g720950v5, CHLRE_17g721500v5, CHLRE_17g723550v5, CHLRE_17g726400v5, CHLRE_17g726750v5, CHLRE_17g728100v5, CHLRE_17g728800v5, CHLRE_17g732300v5, CHLRE_17g732802v5, CHLRE_17g734200v5, CHLRE_17g735950v5, CHLRE_18g749447v5, CHLRE_18g749847v5
Oryza sativa Japonica Group genes: RBOHE, RBOHF